One subsystem of EMBL GEMs Syntrophobacter fumaroxidans MPOB, a genome-scale metabolic model of Syntrophobacter fumaroxidans MPOB: 6 reactions and 2 genes.
The model file names no subsystems; reactions are grouped by the subsystem or pathway that their identifiers have in BiGG, VMH, KEGG or MetaCyc, so a group may be only a fragment of its pathway.

1. Dehydroshikimate dehydratase, EC 4.2.1.118
   3-Dehydroshikimate => H2O + 3,4-Dihydroxybenzoate  (cytosol)

2. Protocatechuate 3 4 dioxygenase, EC 1.13.11.3
   O2 + 3,4-Dihydroxybenzoate => 2 H+ + Cis,cis-Butadiene-1,2,4-tricarboxylate  (cytosol)

3. MUCCY kt, EC 5.5.1.2
   H+ + Cis,cis-Butadiene-1,2,4-tricarboxylate => 4-Carboxymuconolactone  (cytosol)

4. 4CMLCL kt, EC 4.1.1.44
   H+ + 4-Carboxymuconolactone => CO2 + 5-Oxo-4,5-dihydrofuran-2-acetate  (cytosol)
   Genes: WP_011698950.1

5. 3-oxoadipate enol-lactone hydrolase, EC 3.1.1.24
   H2O + 5-Oxo-4,5-dihydrofuran-2-acetate => H+ + 3-Oxoadipate  (cytosol)
   Genes: WP_011699812.1

6. 3-oxoadipate CoA-transferase, EC 2.8.3.6
   Succinyl-CoA + 3-Oxoadipate => 3-Oxoadipyl-CoA + Succinate  (cytosol)

Subsystem: Aromatic Compounds Degradation, B Ketoadipate pathway